# Glycolysis / Gluconeogenesis - Hungateiclostridiaceae bacterium KB18
KEGG pathway ruk00010
Organism: Hungateiclostridiaceae bacterium KB18 (Prokaryotes > Bacteria > Clostridia > unclassified Oscillospiraceae)
The steps and any description are KEGG's general ones. This genome's genes are matched to them by orthology.
Class: Metabolism > Carbohydrate metabolism

Glycolysis is the process of converting glucose into pyruvate and generating small amounts of ATP (energy) and NADH (reducing power). It is a central pathway that produces important precursor metabolites: six-carbon compounds of glucose-6P and fructose-6P and three-carbon compounds of glycerone-P, glyceraldehyde-3P, glycerate-3P, phosphoenolpyruvate, and pyruvate. Acetyl-CoA, another important precursor metabolite, is produced by oxidative decarboxylation of pyruvate. When the enzyme genes of this pathway are examined in completely sequenced genomes, the reaction steps of three-carbon compounds from glycerone-P to pyruvate form a conserved core module, which is found in almost all organisms and which sometimes contains operon structures in bacterial genomes. Gluconeogenesis is a synthesis pathway of glucose from noncarbohydrate precursors. It is essentially a reversal of glycolysis with minor variations of alternative paths.

Glycolysis (Embden-Meyerhof pathway), glucose => pyruvate (module M00001, complete in this genome)
1) alpha-D-Glucose => alpha-D-Glucose 6-phosphate. ATP + alpha-D-Glucose <=> ADP + alpha-D-Glucose 6-phosphate (R01786, EC 2.7.1.2). Catalysed by glucokinase: A4V00_00485.
2) alpha-D-Glucose 6-phosphate <=> D-Fructose 6-phosphate (R13199, EC 5.3.1.9). Catalysed by glucose-6-phosphate isomerase: A4V00_04770.
3) D-Fructose 6-phosphate => D-Fructose 1,6-bisphosphate. ATP + D-Fructose 6-phosphate <=> ADP + D-Fructose 1,6-bisphosphate (R00756, EC 2.7.1.11). Catalysed by 6-phosphofructokinase 1: A4V00_18900; ATP-dependent phosphofructokinase / diphosphate-dependent phosphofructokinase: A4V00_00665.
4) D-Fructose 1,6-bisphosphate <=> Glycerone phosphate + D-Glyceraldehyde 3-phosphate (R01068, EC 4.1.2.13). Catalysed by fructose-bisphosphate aldolase, class II: A4V00_03510, A4V00_16635.
5) Glycerone phosphate <=> D-Glyceraldehyde 3-phosphate. D-Glyceraldehyde 3-phosphate <=> Glycerone phosphate (R01015, EC 5.3.1.1). Catalysed by triosephosphate isomerase (TIM): A4V00_04645.
6) D-Glyceraldehyde 3-phosphate <=> 3-Phospho-D-glyceroyl phosphate. D-Glyceraldehyde 3-phosphate + Orthophosphate + NAD+ <=> 3-Phospho-D-glyceroyl phosphate + NADH + H+ (R01061, EC 1.2.1.12). Catalysed by glyceraldehyde 3-phosphate dehydrogenase (phosphorylating): A4V00_14610.
7) 3-Phospho-D-glyceroyl phosphate <=> 3-Phospho-D-glycerate. Reaction R01512. No gene is listed for this step.
8) 3-Phospho-D-glycerate <=> 2-Phospho-D-glycerate. 2-Phospho-D-glycerate <=> 3-Phospho-D-glycerate (R01518, EC 5.4.2.12). Catalysed by 2,3-bisphosphoglycerate-independent phosphoglycerate mutase: A4V00_04655.
9) 2-Phospho-D-glycerate <=> Phosphoenolpyruvate. 2-Phospho-D-glycerate <=> Phosphoenolpyruvate + H2O (R00658, EC 4.2.1.11). Catalysed by enolase 1/2/3: A4V00_02315.
10) Phosphoenolpyruvate => Pyruvate. ATP + Pyruvate <=> ADP + Phosphoenolpyruvate (R00200, EC 2.7.1.40). Catalysed by pyruvate kinase: A4V00_08195.

Gluconeogenesis, oxaloacetate => fructose-6P (module M00003, partly present)
1) Oxaloacetate => Phosphoenolpyruvate. GTP + Oxaloacetate <=> GDP + Phosphoenolpyruvate + CO2 (R00431, EC 4.1.1.32). Catalysed by phosphoenolpyruvate carboxykinase (GTP): A4V00_13855. Alternatively: ITP + Oxaloacetate <=> IDP + Phosphoenolpyruvate + CO2 (R00726, EC 4.1.1.32). Catalysed by phosphoenolpyruvate carboxykinase (GTP): A4V00_13855.
2) Phosphoenolpyruvate <=> 2-Phospho-D-glycerate. Reaction R00658 (A4V00_02315), as in step 9 of module M00001.
3) 2-Phospho-D-glycerate <=> 3-Phospho-D-glycerate. Reaction R01518 (A4V00_04655), as in step 8 of module M00001.
4) 3-Phospho-D-glycerate <=> 3-Phospho-D-glyceroyl phosphate. Reaction R01512. No gene is listed for this step.
5) 3-Phospho-D-glyceroyl phosphate <=> D-Glyceraldehyde 3-phosphate. Reaction R01061 (A4V00_14610), as in step 6 of module M00001.
6) D-Glyceraldehyde 3-phosphate <=> Glycerone phosphate. Reaction R01015 (A4V00_04645), as in step 5 of module M00001.
7) Glycerone phosphate + D-Glyceraldehyde 3-phosphate <=> D-Fructose 1,6-bisphosphate. Reaction R01068 (A4V00_03510, A4V00_16635), as in step 4 of module M00001.
8) D-Fructose 1,6-bisphosphate => D-Fructose 6-phosphate. Reaction R00762. No gene is listed for this step.

Further reactions
  Pyruvate <=> Acetyl-CoA. 2 Reduced ferredoxin + Acetyl-CoA + CO2 + 2 H+ <=> 2 Oxidized ferredoxin + Pyruvate + CoA (R01196, EC 1.2.7.1, 1.2.7.11). Catalysed by 2-oxoglutarate/2-oxoacid ferredoxin oxidoreductase subunit alpha: A4V00_02330; 2-oxoglutarate/2-oxoacid ferredoxin oxidoreductase subunit beta: A4V00_02325; pyruvate-ferredoxin/flavodoxin oxidoreductase: A4V00_00605.
  alpha-D-Glucose <=> beta-D-Glucose (R01602, EC 5.1.3.3). Catalysed by aldose 1-epimerase: A4V00_00480, A4V00_12340.
  beta-D-Glucose => beta-D-Glucose 6-phosphate. ATP + beta-D-Glucose <=> ADP + beta-D-Glucose 6-phosphate (R01600, EC 2.7.1.2). Catalysed by glucokinase: A4V00_00485.
  alpha-D-Glucose 6-phosphate <=> beta-D-Glucose 6-phosphate (R02739, EC 5.3.1.9). Catalysed by glucose-6-phosphate isomerase: A4V00_04770.
  alpha-D-Glucose 6-phosphate <=> beta-D-Fructose 6-phosphate (R02740, EC 5.3.1.9). Catalysed by glucose-6-phosphate isomerase: A4V00_04770.
  D-Fructose 6-phosphate <=> D-Fructose 1,6-bisphosphate. Diphosphate + D-Fructose 6-phosphate <=> Orthophosphate + D-Fructose 1,6-bisphosphate (R00764, EC 2.7.1.90). Catalysed by ATP-dependent phosphofructokinase / diphosphate-dependent phosphofructokinase: A4V00_00665.
  Pyruvate <=> Phosphoenolpyruvate. ATP + Pyruvate + Orthophosphate <=> AMP + Phosphoenolpyruvate + Diphosphate (R00206, EC 2.7.9.1). Catalysed by pyruvate, orthophosphate dikinase: A4V00_07525.
  Acetate => Acetyl-CoA. ATP + Acetate + CoA <=> AMP + Diphosphate + Acetyl-CoA (R00235, EC 6.2.1.1). Catalysed by acetyl-CoA synthetase: A4V00_09210.
  (S)-Lactate <=> Pyruvate. (S)-Lactate + NAD+ <=> Pyruvate + NADH + H+ (R00703, EC 1.1.1.27). Catalysed by L-lactate dehydrogenase: A4V00_14455.
  Ethanol <=> Acetaldehyde. Ethanol + NAD+ <=> Acetaldehyde + NADH + H+ (R00754, EC 1.1.1.1). Catalysed by acetaldehyde dehydrogenase / alcohol dehydrogenase: A4V00_04285.
  D-Glucose 1-phosphate <=> alpha-D-Glucose 6-phosphate (R00959, EC 5.4.2.2). Catalysed by phosphoglucomutase: A4V00_08560.

Modules complete in this genome
  Glycolysis, core module involving three-carbon compounds (M00002)
  Glycolysis (Embden-Meyerhof pathway), glucose => pyruvate (M00001)
  Pyruvate oxidation, pyruvate => acetyl-CoA (M00307)
